A KEGG organism pathway
Organism: Chryseoglobus sp. 28M-23 (Prokaryotes > Bacteria > Actinomycetota > Microcella)
Genes are placed on KEGG's reference pathway by orthology. The organism may not use every step.
Only part of this genome's gene assignments is listed here.

Reactions:
  1-Acyl-sn-glycerol 3-phosphate => Phosphatidate. Phosphatidate + CoA <=> 1-Acyl-sn-glycerol 3-phosphate + Acyl-CoA (R02241, EC 2.3.1.51). Catalysed by 1-acyl-sn-glycerol-3-phosphate acyltransferase: IE160_06935.
  sn-Glycerol 3-phosphate => Glycerol. sn-Glycerol 3-phosphate + H2O <=> Glycerol + Orthophosphate (R00841, EC 3.1.3.21). Catalysed by glycerol-1-phosphatase: IE160_07565.
  Glycerol => sn-Glycerol 3-phosphate. ATP + Glycerol <=> ADP + sn-Glycerol 3-phosphate (R00847, EC 2.7.1.30). Catalysed by glycerol kinase: glpK (IE160_10310).
  1,2-Diacyl-sn-glycerol => Phosphatidate. ATP + 1,2-Diacyl-sn-glycerol <=> ADP + Phosphatidate (R02240, EC 2.7.1.107). Catalysed by diacylglycerol kinase (ATP): IE160_00660, IE160_03365.
  D-Glyceraldehyde <=> D-Glycerate. D-Glyceraldehyde + NAD+ + H2O <=> D-Glycerate + NADH + H+ (R01752, EC 1.2.1.3). Catalysed by aldehyde dehydrogenase (NAD+): IE160_05240.
  D-Glycerate => 2-Phospho-D-glycerate. D-Glycerate + ATP <=> 2-Phospho-D-glycerate + ADP (R08572, EC 2.7.1.165). Catalysed by glycerate 2-kinase: IE160_10795.

This pathway is Glycerolipid metabolism - Chryseoglobus sp. 28M-23.
KEGG pathway chre00561
Class: Metabolism > Lipid metabolism
